EMBL GEMs Shewanella benthica KT99: Cofactor and Prosthetic Group Biosynthesis
Organism: Shewanella benthica KT99
161 reactions and 139 genes.
The model file names no subsystems; reactions are grouped by the subsystem or pathway that their identifiers have in BiGG, VMH, KEGG or MetaCyc, so a group may be only a fragment of its pathway.

reaction | equation | compartment | EC | gene rule | PMID
ADCS: 4-amino-4-deoxychorismate synthase | Chorismate + L-Glutamine => 4-amino-4-deoxychorismate + L-Glutamate | cytosol | 2.6.1.85 | WP_005497370.1 and WP_005502421.1 | -
ADCL: 4-aminobenzoate synthase | 4-amino-4-deoxychorismate => 4-Aminobenzoate + H+ + Pyruvate | cytosol | 4.1.3.38 | WP_005502845.1 or WP_005502846.1 | -
DHPS2: Dihydropteroate synthase | 4-Aminobenzoate + 6-hydroxymethyl-dihydropterin pyrophosphate => Dihydropteroate + Diphosphate | cytosol | 2.5.1.15 | WP_005499997.1 | -
DHFS: Dihydrofolate synthase | ATP + Dihydropteroate + L-Glutamate => ADP + 7,8-Dihydrofolate + H+ + Phosphate | cytosol | 6.3.2.17 | WP_005498862.1 | -
DHFR: Dihydrofolate reductase | 7,8-Dihydrofolate + H+ + Nicotinamide adenine dinucleotide phosphate - reduced <=> Nicotinamide adenine dinucleotide phosphate + 5,6,7,8-Tetrahydrofolate | cytosol | 1.5.1.3 | WP_005498611.1 | -
DXPS: 1-deoxy-D-xylulose 5-phosphate synthase | Glyceraldehyde 3-phosphate + H+ + Pyruvate => CO2 + 1-deoxy-D-xylulose 5-phosphate | cytosol | 2.2.1.7 | WP_005497626.1 | -
DXPRIi: 1-deoxy-D-xylulose reductoisomerase | 1-deoxy-D-xylulose 5-phosphate + H+ + Nicotinamide adenine dinucleotide phosphate - reduced => 2-C-methyl-D-erythritol 4-phosphate + Nicotinamide adenine dinucleotide phosphate | cytosol | 1.1.1.267 | WP_005499182.1 | -
MEPCT: 2-C-methyl-D-erythritol 4-phosphate cytidylyltransferase | 2-C-methyl-D-erythritol 4-phosphate + CTP + H+ => 4-(cytidine 5'-diphospho)-2-C-methyl-D-erythritol + Diphosphate | cytosol | 2.7.7.60 | WP_005498491.1 | -
CDPMEK: 4-(cytidine 5'-diphospho)-2-C-methyl-D-erythritol kinase | 4-(cytidine 5'-diphospho)-2-C-methyl-D-erythritol + ATP => 2-phospho-4-(cytidine 5'-diphospho)-2-C-methyl-D-erythritol + ADP + H+ | cytosol | 2.7.1.148 | WP_005499874.1 | -
MECDPS: 2-C-methyl-D-erythritol 2,4-cyclodiphosphate synthase | 2-phospho-4-(cytidine 5'-diphospho)-2-C-methyl-D-erythritol => 2-C-methyl-D-erythritol 2,4-cyclodiphosphate + CMP | cytosol | 4.6.1.12 | WP_005498489.1 | -
MECDPDH2: 2C-methyl-D-erythritol 2,4 cyclodiphosphate dehydratase | 2-C-methyl-D-erythritol 2,4-cyclodiphosphate + Nicotinamide adenine dinucleotide - reduced => 1-hydroxy-2-methyl-2-(E)-butenyl 4-diphosphate + H2O + Nicotinamide adenine dinucleotide | cytosol | - | WP_005497717.1 or WP_005497784.1 | -
DMPPS: 1-hydroxy-2-methyl-2-(E)-butenyl 4-diphosphate reductase (dmpp) | H+ + 1-hydroxy-2-methyl-2-(E)-butenyl 4-diphosphate + Nicotinamide adenine dinucleotide - reduced => Dimethylallyl diphosphate + H2O + Nicotinamide adenine dinucleotide | cytosol | 1.17.1.2 | WP_005496618.1 or WP_005499716.1 | -
DMATT: Dimethylallyltranstransferase | Dimethylallyl diphosphate + Isopentenyl diphosphate => Geranyl diphosphate + Diphosphate | cytosol | 2.5.1.1 | WP_005497628.1 | -
GRTT: Geranyltranstransferase | Geranyl diphosphate + Isopentenyl diphosphate => Farnesyl diphosphate + Diphosphate | cytosol | 2.5.1.10 | WP_005497628.1 | -
HEMEOS: Heme O synthase | Farnesyl diphosphate + H2O + Protoheme => Heme O + Diphosphate | cytosol | 2.5.1.- | WP_005496399.1 | -
OCTDPS: Octaprenyl pyrophosphate synthase | Farnesyl diphosphate + 5 Isopentenyl diphosphate => All-trans-Octaprenyl diphosphate + 5 Diphosphate | cytosol | 2.5.1.90 | WP_005497141.1 | -
DHNAOT: 1,4-dihydroxy-2-naphthoate octaprenyltransferase | 1,4-Dihydroxy-2-naphthoate + All-trans-Octaprenyl diphosphate => 2-Demethylmenaquinone 8 + CO2 + H+ + Diphosphate | cytosol | - | WP_005499294.1 | -
AMMQT8_2: S-adenosylmethione:2-demethylmenaquinone methyltransferase | 2-Demethylmenaquinone 8 + S-Adenosyl-L-methionine => S-Adenosyl-L-homocysteine + H+ + Menaquinone 8 | cytosol | - | WP_005496230.1 or WP_005496233.1 | -
ASPO4: L-aspartate oxidase | L-Aspartate + Menaquinone 8 => H+ + Iminoaspartate + Menaquinol 8 | cytosol | - | WP_005503123.1 | -
QULNS: Quinolinate synthase | Dihydroxyacetone phosphate + Iminoaspartate => 2 H2O + Phosphate + Quinolinate | cytosol | 2.5.1.72 | WP_005503430.1 | -
NNDPR: Nicotinate-nucleotide diphosphorylase (carboxylating) | 2 H+ + 5-Phospho-alpha-D-ribose 1-diphosphate + Quinolinate => CO2 + Nicotinate D-ribonucleotide + Diphosphate | cytosol | 2.4.2.19 | - | -
DHNAOT4: 1,4-dihydroxy-2-naphthoate octaprenyltransferase | 1,4-Dihydroxy-2-naphthoate + H+ + All-trans-Octaprenyl diphosphate => 2-Demethylmenaquinol 8 + CO2 + Diphosphate | cytosol | 2.5.1.74 | WP_005499294.1 | -
AMMQLT8: S-adenosylmethione:2-demthylmenaquinole methyltransferase (menaquinone 8) | 2-Demethylmenaquinol 8 + S-Adenosyl-L-methionine => S-Adenosyl-L-homocysteine + H+ + Menaquinol 8 | cytosol | 2.1.1.163 | WP_005496230.1 | -
HBZOPT: Hydroxybenzoate octaprenyltransferase | 4-Hydroxybenzoate + All-trans-Octaprenyl diphosphate => 3-Octaprenyl-4-hydroxybenzoate + Diphosphate | cytosol | 2.5.1.39 | WP_040571466.1 | -
OPHBDC: Octaprenyl-hydroxybenzoate decarboxylase | 3-Octaprenyl-4-hydroxybenzoate + H+ => 2-Octaprenylphenol + CO2 | cytosol | 4.1.1.98 | WP_005496033.1 | -
OPHHX: 2-Octaprenylphenol hydroxylase | 2-Octaprenylphenol + 0.5 O2 => 2-Octaprenyl-6-hydroxyphenol | cytosol | - | WP_005496226.1 | -
UDCPDPS: Undecaprenyl diphosphate synthase | Farnesyl diphosphate + 8 Isopentenyl diphosphate => 8 Diphosphate + Undecaprenyl diphosphate | cytosol | 2.5.1, 2.5.1.31, 2.5.1. | WP_005499173.1 | -
IPDPS: 1-hydroxy-2-methyl-2-(E)-butenyl 4-diphosphate reductase (ipdp) | H+ + 1-hydroxy-2-methyl-2-(E)-butenyl 4-diphosphate + Nicotinamide adenine dinucleotide - reduced => H2O + Isopentenyl diphosphate + Nicotinamide adenine dinucleotide | cytosol | 1.17.1.2 | WP_005496618.1 or WP_005499716.1 | -
MECDPDH5: 2C-methyl-D-erythritol 2,4 cyclodiphosphate dehydratase | 2-C-methyl-D-erythritol 2,4-cyclodiphosphate + 2 Flavodoxin reduced + H+ => 2 Flavodoxin semi oxidized + 1-hydroxy-2-methyl-2-(E)-butenyl 4-diphosphate + H2O | cytosol | - | WP_005497717.1 and WP_005502444.1 | -
PDX5PS: Pyridoxine 5'-phosphate synthase | 1-deoxy-D-xylulose 5-phosphate + Nicotinamide adenine dinucleotide + O-Phospho-4-hydroxy-L-threonine => CO2 + H+ + 2 H2O + Nicotinamide adenine dinucleotide - reduced + Pyridoxine 5'-phosphate + Phosphate | cytosol | - | WP_005498624.1 and WP_005499599.1 | -
PDX5POi: Pyridoxine 5'-phosphate oxidase | O2 + Pyridoxine 5'-phosphate => Hydrogen peroxide + Pyridoxal 5'-phosphate | cytosol | 1.4.3.5 | WP_005502357.1 | -
ALATA_D2: D-alanine transaminase | D-Alanine + Pyridoxal 5'-phosphate => Pyridoxamine 5'-phosphate + Pyruvate | cytosol | - | WP_005497542.1 or WP_005498534.1 or (WP_005497542.1 and WP_005498534.1) | -
HYPOE: Hypothetical enyme | H2O + Pyridoxamine 5'-phosphate => Phosphate + Pyridoxamine | cytosol | 3.1.3.74 | WP_005501228.1 | -
PYDAMK: Pyridoxamine kinase | ATP + Pyridoxamine => ADP + H+ + Pyridoxamine 5'-phosphate | cytosol | 2.7.1.35 | - | -
PYAM5PO: Pyridoxamine 5'-phosphate oxidase | H2O + O2 + Pyridoxamine 5'-phosphate => Hydrogen peroxide + Ammonium + Pyridoxal 5'-phosphate | cytosol | 1.4.3.5 | WP_005502357.1 | -
ALATA_L2: Alanine transaminase | L-Alanine + Pyridoxal 5'-phosphate => Pyridoxamine 5'-phosphate + Pyruvate | cytosol | - | WP_005497542.1 or WP_005498534.1 or (WP_005497542.1 and WP_005498534.1) | -
PDXPP: Pyridoxine 5-phosphate phosphatase | H2O + Pyridoxine 5'-phosphate => Phosphate + Pyridoxine | cytosol | 3.1.3.74 | WP_005501228.1 | -
THZPSN: Thiazole phosphate synthesis | ATP + L-Cysteine + 1-deoxy-D-xylulose 5-phosphate + L-Tyrosine => 4-Methyl-5-(2-phosphoethyl)-thiazole + L-Alanine + AMP + CO2 + H+ + H2O + Diphosphate + 4-Hydroxy-benzyl alcohol | cytosol | - | WP_005498518.1 or WP_005501766.1 or (WP_005497635.1 and WP_005497961.1 and WP_005501764.1 and WP_005501766.1 and WP_005501768.1 and WP_040572082.1) | -
TMPPP: Thiamine-phosphate diphosphorylase | 2-Methyl-4-amino-5-hydroxymethylpyrimidine diphosphate + 4-Methyl-5-(2-phosphoethyl)-thiazole + H+ => Diphosphate + Thiamin monophosphate | cytosol | 2.5.1.3 | WP_005501762.1 or WP_040571633.1 | -
TMPK: Thiamine-phosphate kinase | ATP + Thiamin monophosphate => ADP + Thiamine diphosphate | cytosol | 2.7.4.16 | WP_005497635.1 or WP_005498518.1 | -
OXGDC2: 2-oxoglutarate decarboxylase | 2-Oxoglutarate + H+ + Thiamine diphosphate => CO2 + Succinate semialdehyde-thiamin diphosphate anion | cytosol | 4.1.1.71 | WP_005496330.1 | -
SHCHCS2: 2-succinyl-6-hydroxy-2,4-cyclohexadiene 1-carboxylate synthase | Isochorismate + Succinate semialdehyde-thiamin diphosphate anion => 2-Succinyl-6-hydroxy-2,4-cyclohexadiene-1-carboxylate + Pyruvate + Thiamine diphosphate | cytosol | - | WP_005496330.1 | -
SUCBZS: O-succinylbenzoate-CoA synthase | 2-Succinyl-6-hydroxy-2,4-cyclohexadiene-1-carboxylate => H2O + O-Succinylbenzoate | cytosol | 4.2.1.113 | WP_005496333.1 | -
SUCBZL: O-succinylbenzoate-CoA ligase | ATP + Coenzyme A + O-Succinylbenzoate => AMP + Diphosphate + O-Succinylbenzoyl-CoA | cytosol | 6.2.1.26 | WP_005496335.1 | -
NPHS: Naphthoate synthase | O-Succinylbenzoyl-CoA => Coenzyme A + 1,4-Dihydroxy-2-naphthoate | cytosol | 4.1.3.36 | WP_005496627.1 or WP_005501137.1 | -
THMDP: Acidphosphatase | 2 H2O + Thiamine diphosphate => H+ + 2 Phosphate + Thiamin | cytosol | 3.1.3.2 | - | -
THZPSN3: Thiazole phosphate synthesis | ATP + Dehydroglycine + 1-deoxy-D-xylulose 5-phosphate + H+ + IscS with bound sulfur + Nicotinamide adenine dinucleotide phosphate - reduced => 4-Methyl-5-(2-phosphoethyl)-thiazole + AMP + CO2 + 2 H2O + IscS sulfur acceptor protein + Nicotinamide adenine dinucleotide phosphate + Diphosphate | cytosol | - | WP_005497635.1 and WP_005497961.1 and WP_005501764.1 and WP_005501766.1 and WP_040572082.1 | -
ICYSDS: ISC Cysteine desulfuration | L-Cysteine + IscS sulfur acceptor protein => L-Alanine + IscS with bound sulfur | cytosol | - | WP_005497961.1 or WP_040571962.1 | -
I2FE2SR: ISC [2Fe-2S] regeneration | [2Fe-1S] desulfurated iron-sulfur cluster + IscS with bound sulfur + IscU scaffold protein => 4 H+ + IscS sulfur acceptor protein + IscU with bound [2Fe-2S] cluster | cytosol | - | WP_005497959.1 and WP_005497961.1 | -
I2FE2SS2: ISC [2Fe-2S] Synthesis II | Flavin adenine dinucleotide reduced + 2 Fe2+ + 2 IscS with bound sulfur + IscU with bound [2Fe-2S] cluster => Flavin adenine dinucleotide oxidized + 6 H+ + 2 IscS sulfur acceptor protein + IscU with two bound [2Fe-2S] clusters | cytosol | - | WP_005497959.1 and WP_005497961.1 and WP_040571455.1 | -
I4FE4SR: ISC [4Fe-4S] Reduction | Flavin adenine dinucleotide reduced + 2 H+ + IscU with two bound [2Fe-2S] clusters => Flavin adenine dinucleotide oxidized + IscU with bound [4Fe-4S] cluster | cytosol | - | WP_005497959.1 | -
I4FE4ST: ISC [4Fe-4S] Transfer | 4 H+ + IscU with bound [4Fe-4S] cluster => [4Fe-4S] iron-sulfur cluster + IscU scaffold protein | cytosol | - | WP_005497959.1 and WP_040571654.1 | -
FESD1s: Iron-sulfur cluster damage (peroxide, spontaneous) | 2 [4Fe-4S] iron-sulfur cluster + 2 H+ + Hydrogen peroxide => 2 [3Fe-4S] damaged iron-sulfur cluster + 2 Fe3+ + 2 H2O | cytosol | - | none (spontaneous) | -
FESR: Iron-sulfur cluster repair | [3Fe-4S] damaged iron-sulfur cluster + Fe2+ => [4Fe-4S] iron-sulfur cluster | cytosol | - | WP_005496186.1 | -
FESD2s: Iron-sulfur cluster damage (nitrous oxide, spontaneous) | 2 [4Fe-4S] iron-sulfur cluster + 2 H+ + 2 Nitric oxide => 2 [3Fe-4S] damaged iron-sulfur cluster + 2 Fe3+ + H2O + Nitrous oxide | cytosol | - | none (spontaneous) | -
FE3Ri: Fe(III) reduction | Flavin adenine dinucleotide reduced + 2 Fe3+ => Flavin adenine dinucleotide oxidized + 2 Fe2+ + 2 H+ | cytosol | - | WP_005496032.1 | -
FCLT: Ferrochelatase | Fe2+ + Protoporphyrin => 2 H+ + Protoheme | cytosol | 4.99.1.1 | WP_005501154.1 | -
SHCHF: Sirohydrochlorin ferrochelatase | Fe2+ + Sirohydrochlorin => 3 H+ + Siroheme | cytosol | 4.99.1.4 | WP_005497821.1 or WP_005502377.1 | -
LIPOS: Lipoate synthase | [4Fe-4S] iron-sulfur cluster + 2 S-Adenosyl-L-methionine + H+ + Nicotinamide adenine dinucleotide + Octanoate (protein bound) => [2Fe-2S] iron-sulfur cluster + 2 5'-Deoxyadenosine + 2 Fe2+ + Lipoate (protein bound) + 2 L-Methionine + Nicotinamide adenine dinucleotide - reduced | cytosol | - | WP_005503042.1 | -
BTS5: Biotin synthase | [2Fe-2S] iron-sulfur cluster + S-Adenosyl-L-methionine + Dethiobiotin => [2Fe-1S] desulfurated iron-sulfur cluster + Biotin + 5'-Deoxyadenosine + H+ + L-Methionine | cytosol | - | WP_005502719.1 | -
BTS3r: Biotin synthase | Dethiobiotin + 2 Sulfur <=> Biotin + Hydrogen sulfide | cytosol | 2.8.1.6 | - | -
5DOAN: 5'-deoxyadenosine nuclosidase | 5'-Deoxyadenosine + H2O => 5'-deoxyribose + Adenine | cytosol | - | WP_005502132.1 | -
I2FE2ST: ISC [2Fe-2S] Transfer | 4 H+ + IscU with bound [2Fe-2S] cluster => [2Fe-2S] iron-sulfur cluster + IscU scaffold protein | cytosol | - | WP_005497959.1 and WP_040571654.1 | -
MOADSUx: MoaD sulfuration (nadh, assumed) | IscS with bound sulfur + MoaD Protein with bound AMP + Nicotinamide adenine dinucleotide - reduced => AMP + IscS sulfur acceptor protein + MoaD Protein with thiocarboxylate + Nicotinamide adenine dinucleotide | cytosol | - | WP_005497961.1 and WP_005498291.1 | -
MPTS: Molybdopterin synthase | Cyclic pyranopterin monophosphate + Cu2+ + 2 MoaD Protein with thiocarboxylate => 5 H+ + 2 MoaD Protein with carboxylate + Molybdopterin | cytosol | - | WP_005498291.1 and WP_005498293.1 | -
MPTSS: Molybdopterin synthase sulfurylase | ATP + H+ + MoaD Protein with carboxylate => MoaD Protein with bound AMP + Diphosphate | cytosol | - | WP_005496852.1 or WP_005498321.1 | -
MPTAT: Molybdopterin adenylyltransferase | ATP + H+ + Molybdopterin => Adenylated molybdopterin + Diphosphate | cytosol | 2.7.7.75 | WP_005498195.1 | -
BMOCOS: Bis-molybdenum cofactor synthase | Molybdenum cofactor + Adenylated molybdopterin => AMP + Bis-molybdenum cofactor + Cu2+ | cytosol | - | WP_005498323.1 | -
BMOGDS1: Bis-molybdopterin guanine dinucleotide synthase (single GDP) | Bis-molybdenum cofactor + GTP + H+ => Bis-molybdopterin mono-guanine dinucleotide + Diphosphate | cytosol | - | WP_005496503.1 or WP_005498243.1 | -
BMOGDS2: Bis-molybdopterin guanine dinucleotide synthase | Bis-molybdopterin mono-guanine dinucleotide + GTP + H+ => Bis-molybdopterin guanine dinucleotide + Diphosphate | cytosol | - | WP_005496503.1 or WP_005498243.1 | -
MOCOS: Molybdenum cofactor synthase | 2 H+ + Molybdate + Adenylated molybdopterin => AMP + Cu2+ + H2O + Molybdenum cofactor | cytosol | - | WP_005498323.1 | -
GLUCYS: Gamma-glutamylcysteine synthetase | ATP + L-Cysteine + L-Glutamate => ADP + Gamma-L-Glutamyl-L-cysteine + H+ + Phosphate | cytosol | 6.3.2.2 | WP_050774323.1 | -
GTHS: Glutathione synthetase | ATP + Gamma-L-Glutamyl-L-cysteine + Glycine => ADP + Reduced glutathione + H+ + Phosphate | cytosol | 6.3.2.3 | WP_005496895.1 | -
FALGTHLs: Formaldehyde glutathione ligase (spontaneous) | Formaldehyde + Reduced glutathione <=> Hydroxymethylglutathione | cytosol | 4.4.1.22 | none (spontaneous) | -
FALDH2: Formaldehyde dehydrogenase | Hydroxymethylglutathione + Nicotinamide adenine dinucleotide <=> S-Formylglutathione + H+ + Nicotinamide adenine dinucleotide - reduced | cytosol | 1.1.1, 1.1.1.284 | WP_005499962.1 | -
SFGTHi: S-Formylglutathione hydralase | S-Formylglutathione + H2O => Formate + Reduced glutathione + H+ | cytosol | 3.1.2.12 | WP_005499963.1 | -
GTHOr: Glutathione oxidoreductase | Oxidized glutathione + H+ + Nicotinamide adenine dinucleotide phosphate - reduced <=> 2 Reduced glutathione + Nicotinamide adenine dinucleotide phosphate | cytosol | 1.8.1.7 | WP_005496479.1 | -
GLUTRS: Glutamyl-tRNA synthetase | ATP + L-Glutamate + TRNA (Glu) => AMP + L-Glutamyl-tRNA(Glu) + Diphosphate | cytosol | 6.1.1.24 | - | -
GLUTRR: Glutamyl-tRNA reductase | L-Glutamyl-tRNA(Glu) + H+ + Nicotinamide adenine dinucleotide phosphate - reduced => L-Glutamate 1-semialdehyde + Nicotinamide adenine dinucleotide phosphate + TRNA (Glu) | cytosol | 1.2.1.70 | WP_005499884.1 | -
G1SAT: Glutamate-1-semialdehyde aminotransferase | L-Glutamate 1-semialdehyde <=> 5-Amino-4-oxopentanoate | cytosol | 5.4.3.8 | WP_005502103.1 | -
PPBNGS: Porphobilinogen synthase | 2 5-Amino-4-oxopentanoate => H+ + 2 H2O + Porphobilinogen | cytosol | 4.2.1.24 | WP_040571458.1 | -
HMBS: Hydroxymethylbilane synthase | H2O + 4 Porphobilinogen => Hydroxymethylbilane + 4 Ammonium | cytosol | 4.3.1.8 | WP_005496176.1 | -
UPP3S: Uroporphyrinogen-III synthase | Hydroxymethylbilane => H2O + Uroporphyrinogen III | cytosol | 4.2.1.75 | WP_005496174.1 or WP_005497821.1 | -
UPP3MT: Uroporphyrinogen methyltransferase | 2 S-Adenosyl-L-methionine + Uroporphyrinogen III => 2 S-Adenosyl-L-homocysteine + Dihydrosirohydrochlorin + H+ | cytosol | 2.1.1.107 | WP_005496172.1 or WP_005497821.1 or WP_005502377.1 | -
SHCHD2: Sirohydrochlorin dehydrogenase (NAD) | Dihydrosirohydrochlorin + Nicotinamide adenine dinucleotide => H+ + Nicotinamide adenine dinucleotide - reduced + Sirohydrochlorin | cytosol | 1.3.1.76 | WP_005497821.1 or WP_005502377.1 | -
UPPDC1: Uroporphyrinogen decarboxylase (uroporphyrinogen III) | 4 H+ + Uroporphyrinogen III => 4 CO2 + Coproporphyrinogen III | cytosol | 4.1.1.37 | WP_005496053.1 | -
CPPPGO: Coproporphyrinogen oxidase (O2 required) | Coproporphyrinogen III + 2 H+ + O2 => 2 CO2 + 2 H2O + Protoporphyrinogen IX | cytosol | 1.3.3.3 | WP_005498269.1 or WP_005501596.1 or WP_005502144.1 | -
PPPGO: Protoporphyrinogen oxidase (aerobic) | 1.5 O2 + Protoporphyrinogen IX => 3 H2O + Protoporphyrin | cytosol | 1.3.3.4 | WP_005497047.1 or WP_040571875.1 | -
PPPGO3: Protoporphyrinogen oxidase (anaerobic) | 3 Fumarate + Protoporphyrinogen IX => Protoporphyrin + 3 Succinate | cytosol | 1.3.3.4 | WP_005497047.1 | -
CPPPGO2: Oxygen Independent coproporphyrinogen-III oxidase | 2 S-Adenosyl-L-methionine + Coproporphyrinogen III => 2 CO2 + 2 5'-Deoxyadenosine + 2 L-Methionine + Protoporphyrinogen IX | cytosol | 1.3.99.22 | WP_005496564.1 or WP_005497510.1 | -
OHPBAT: O-Phospho-4-hydroxy-L-threonine:2-oxoglutarate aminotransferase | L-Glutamate + 2-Oxo-3-hydroxy-4-phosphobutanoate <=> 2-Oxoglutarate + O-Phospho-4-hydroxy-L-threonine | cytosol | 2.6.1.52 | WP_040571511.1 | -
SEPHCHCS: 2-succinyl-5-enolpyruvyl-6-hydroxy-3-cyclohexene-1-carboxylate synthase | 2-Oxoglutarate + H+ + Isochorismate => 2-succinyl-5-enolpyruvyl-6-hydroxy-3-cyclohexene-1-carboxylate + CO2 | cytosol | 2.2.1.9 | WP_005496330.1 | -
SHCHCS3: 2-succinyl-6-hydroxy-2,4-cyclohexadiene 1-carboxylate synthase | 2-succinyl-5-enolpyruvyl-6-hydroxy-3-cyclohexene-1-carboxylate => 2-Succinyl-6-hydroxy-2,4-cyclohexadiene-1-carboxylate + Pyruvate | cytosol | 4.2.99.20 | WP_005496332.1 | -
4HTHRS: 4-Hydroxy-L-threonine synthase | H2O + O-Phospho-4-hydroxy-L-threonine => 4-Hydroxy-L-threonine + Phosphate | cytosol | 4.2.3.1 | WP_005499666.1 | -
4HTHRK: 4-Hydroxy-L-threonine kinase | 4-Hydroxy-L-threonine + ATP => ADP + H+ + O-Phospho-4-hydroxy-L-threonine | cytosol | 2.7.1 | WP_040571858.1 | -
AMPMS: 4-amino-2-methyl-5-phosphomethylpyrimidine synthetase | 5-amino-1-(5-phospho-D-ribosyl)imidazole + H2O => 4-Amino-2-methyl-5-phosphomethylpyrimidine + 2 Formate + 4 H+ | cytosol | - | WP_005501759.1 | -
PMPK: Phosphomethylpyrimidine kinase | 4-Amino-2-methyl-5-phosphomethylpyrimidine + ATP => 2-Methyl-4-amino-5-hydroxymethylpyrimidine diphosphate + ADP | cytosol | 2.7.4.7 | WP_040571633.1 | -
AMPMS2: 4-amino-2-methyl-5-phosphomethylpyrimidine synthetase | 5-amino-1-(5-phospho-D-ribosyl)imidazole + H2O + Nicotinamide adenine dinucleotide => 4-Amino-2-methyl-5-phosphomethylpyrimidine + 2 Formate + 3 H+ + Nicotinamide adenine dinucleotide - reduced | cytosol | - | WP_005501759.1 | -
ASP1DC: Aspartate 1-decarboxylase | L-Aspartate + H+ => Beta-Alanine + CO2 | cytosol | 4.1.1.15 | WP_040572118.1 | -
PANTS: Pantothenate synthase | Beta-Alanine + ATP + (R)-Pantoate => AMP + H+ + (R)-Pantothenate + Diphosphate | cytosol | 6.3.2.1 | WP_005500183.1 | -
PNTK: Pantothenate kinase | ATP + (R)-Pantothenate => D-4'-Phosphopantothenate + ADP + H+ | cytosol | 2.7.1.33 | WP_005503629.1 | -
PPNCL2: Phosphopantothenate-cysteine ligase | D-4'-Phosphopantothenate + CTP + L-Cysteine => N-((R)-4-Phosphopantothenoyl)-L-cysteine + CMP + H+ + Diphosphate | cytosol | 6.3.2.5 | WP_050774347.1 | -
PPCDC: Phosphopantothenoylcysteine decarboxylase | N-((R)-4-Phosphopantothenoyl)-L-cysteine + H+ => CO2 + Pantetheine 4'-phosphate | cytosol | 4.1.1.36 | WP_050774347.1 | -
PTPATi: Pantetheine-phosphate adenylyltransferase | ATP + H+ + Pantetheine 4'-phosphate => Dephospho-CoA + Diphosphate | cytosol | 2.7.7.3 | WP_005496511.1 | -
DPCOAK: Dephospho-CoA kinase | ATP + Dephospho-CoA => ADP + Coenzyme A + H+ | cytosol | 2.7.1.24 | WP_005501569.1 | -
ASPO3: L-aspartate oxidase | L-Aspartate + Ubiquinone-8 => H+ + Iminoaspartate + Ubiquinol-8 | cytosol | - | WP_005503123.1 | -
ASPO5: L-aspartate oxidase | L-Aspartate + Fumarate => H+ + Iminoaspartate + Succinate | cytosol | 1.5.99 | WP_005503123.1 | -
ASPO6: L-aspartate oxidase | L-Aspartate + O2 => H+ + Hydrogen peroxide + Iminoaspartate | cytosol | 1.4.3.16 | WP_005503123.1 | -
BTS2: Biotin synthase (ala-L producing) | L-Cysteine + Dethiobiotin => L-Alanine + Biotin + 2 H+ | cytosol | - | WP_005502719.1 | -
BTS4: Biotin synthase | S-Adenosyl-L-methionine + Dethiobiotin + Sulfur => Biotin + 5'-Deoxyadenosine + H+ + L-Methionine | cytosol | 2.8.1.6 | WP_005502719.1 | -
CBIAT: Cobinamide adenyltransferase | ATP + Cobinamide + H+ <=> Adenosyl cobinamide + Inorganic triphosphate | cytosol | 2.5.1.17 | WP_040571445.1 | -
CBLAT: Cob(I)alamin adenosyltransferase | ATP + Cob(I)alamin + H+ <=> Adenosylcobalamin + Inorganic triphosphate | cytosol | 2.5.1.17 | WP_040571445.1 | -
CBIAT_DELETE: Cobinamide adenyltransferase | ATP + Cobinamide + H2O => Adenosyl cobinamide + Phosphate + Diphosphate | cytosol | - | WP_040571445.1 | -
CBLAT_DELETE: Cob(I)alamin adenosyltransferase | ATP + Cob(I)alamin + H2O => Adenosylcobalamin + Phosphate + Diphosphate | cytosol | 2.5.1.17 | WP_040571445.1 | -
CHRPL: Chorismate pyruvate lyase | Chorismate => 4-Hydroxybenzoate + Pyruvate | cytosol | 4.1.3.40 | WP_005498233.1 | -
CPMPS: Cyclic pyranopterin monophosphate synthase | GTP + H2O => Cyclic pyranopterin monophosphate + Diphosphate | cytosol | 4.1.99.18 | WP_005498290.1 and WP_040571684.1 | -
DB4PS: 3,4-Dihydroxy-2-butanone-4-phosphate synthase | D-Ribulose 5-phosphate => 3,4-dihydroxy-2-butanone 4-phosphate + Formate + H+ | cytosol | 4.1.99.12 | WP_005498329.1 or WP_005498526.1 | -
RBFSa: Riboflavin synthase | 4-(1-D-Ribitylamino)-5-aminouracil + 3,4-dihydroxy-2-butanone 4-phosphate => 6,7-Dimethyl-8-(1-D-ribityl)lumazine + 2 H2O + Phosphate | cytosol | 2.5.1.78 | WP_005498523.1 or WP_005503488.1 | -
RBFSb: Riboflavin synthase | 2 6,7-Dimethyl-8-(1-D-ribityl)lumazine => 4-(1-D-Ribitylamino)-5-aminouracil + Riboflavin | cytosol | 2.5.1.9 | WP_005498523.1 or WP_005498528.1 | -
FLVR: Flavin reductase | H+ + Nicotinamide adenine dinucleotide phosphate - reduced + Riboflavin => Nicotinamide adenine dinucleotide phosphate + Reduced riboflavin | cytosol | 1.5.1.41 | WP_005496032.1 or (WP_005497011.1 and WP_040571568.1) | -
FLVRx: Flavin reductase (NAD) | H+ + Nicotinamide adenine dinucleotide - reduced + Riboflavin => Nicotinamide adenine dinucleotide + Reduced riboflavin | cytosol | 1.5.1.41 | WP_005496032.1 | -
RBFK: Riboflavin kinase | ATP + Riboflavin => ADP + FMN + H+ | cytosol | 2.7.1.26 | WP_005499703.1 | -
FMNAT: FMN adenylyltransferase | ATP + FMN + H+ => Flavin adenine dinucleotide oxidized + Diphosphate | cytosol | 2.7.7.2 | WP_005499703.1 | -
FMNRx: FMN reductase | FMN + H+ + Nicotinamide adenine dinucleotide - reduced => Reduced FMN + Nicotinamide adenine dinucleotide | cytosol | 1.5.1.42 | WP_005496032.1 or WP_005498405.1 | -
FMNRx2: FMN reductase | FMN + H+ + Nicotinamide adenine dinucleotide phosphate - reduced => Reduced FMN + Nicotinamide adenine dinucleotide phosphate | cytosol | 1.5.1.39 | WP_005496032.1 or (WP_005497011.1 and WP_040571568.1) | -
DHBSH: 2,3-dihydroxybenzoylserine hydrolase | 2,3-dihydroxybenzoylserine + H2O => 2,3-Dihydroxybenzoate + L-Serine | cytosol | - | - | -
DHBSr: 2,3-dihydroxybenzoate adenylate synthase | 2,3-Dihydroxybenzoate + ATP => (2,3-Dihydroxybenzoyl)adenylate + Diphosphate | cytosol | 2.7.7.58 | - | -
ENTCS: Enterochelin synthase | 3 (2,3-Dihydroxybenzoyl)adenylate + 3 L-seryl-AMP => 6 AMP + Enterochelin + 9 H+ | cytosol | - | - | -
SERASr: (L-seryl)adenylate synthase | ATP + H+ + L-Serine <=> Diphosphate + L-seryl-AMP | cytosol | - | - | -
E4PD: Erythrose 4-phosphate dehydrogenase | D-Erythrose 4-phosphate + H2O + Nicotinamide adenine dinucleotide <=> 4-Phospho-D-erythronate + 2 H+ + Nicotinamide adenine dinucleotide - reduced | cytosol | 1.2.1.72 | WP_005499075.1 or WP_005499357.1 | -
PERD: Erythronate 4-phosphate (4per) dehydrogenase | 4-Phospho-D-erythronate + Nicotinamide adenine dinucleotide <=> H+ + Nicotinamide adenine dinucleotide - reduced + 2-Oxo-3-hydroxy-4-phosphobutanoate | cytosol | 1.1.1.290 | WP_040571753.1 | -
FADRx: FAD reductase | Flavin adenine dinucleotide oxidized + H+ + Nicotinamide adenine dinucleotide - reduced => Flavin adenine dinucleotide reduced + Nicotinamide adenine dinucleotide | cytosol | 1.5.1.45 | WP_005496032.1 | -
FADRx2: FAD reductase | Flavin adenine dinucleotide oxidized + H+ + Nicotinamide adenine dinucleotide phosphate - reduced => Flavin adenine dinucleotide reduced + Nicotinamide adenine dinucleotide phosphate | cytosol | 1.5.1.45 | WP_005497011.1 and WP_040571568.1 | -
GDPDPK: GDP diphosphokinase | ATP + GDP => AMP + H+ + Guanosine 3',5'-bis(diphosphate) | cytosol | 2.7.6.5 | WP_005498502.1 or WP_005499825.1 | -
PPGPPDP: Guanosine-3',5'-bis(diphosphate) 3'-diphosphatase | H2O + Guanosine 3',5'-bis(diphosphate) => GDP + Diphosphate | cytosol | 3.1.7.2 | WP_005499825.1 | -
GTHRDHpp: Glutathione hydralase (periplasmic) | Reduced glutathione + H2O => Cys-Gly + L-Glutamate | periplasm | 3.4.19, 3.4.19.13 | WP_005502946.1 | -
GTPCI: GTP cyclohydrolase I | GTP + H2O => 2-Amino-4-hydroxy-6-(erythro-1,2,3-trihydroxypropyl)dihydropteridine triphosphate + Formate + H+ | cytosol | 3.5.4.16 | WP_005499866.1 | -
DNTPPA: Dihydroneopterin triphosphate pyrophosphatase | 2-Amino-4-hydroxy-6-(erythro-1,2,3-trihydroxypropyl)dihydropteridine triphosphate + H2O => Dihydroneopterin monophosphate + H+ + Diphosphate | cytosol | 3.6.1.67 | WP_005501832.1 or WP_005503108.1 or WP_040571534.1 or WP_083804859.1 | -
DNMPPA: Dihydroneopterin monophosphate dephosphorylase | Dihydroneopterin monophosphate + H2O => Dihydroneopterin + Phosphate | cytosol | 3.6.1.- | WP_005501832.1 or WP_005503108.1 or WP_040571534.1 | -
DHNPA2r: Dihydroneopterin aldolase reversible | Dihydroneopterin <=> 6-hydroxymethyl dihydropterin + Glycolaldehyde | cytosol | 4.1.2.25 | - | -
HPPK2: 6-hydroxymethyl-dihydropterin pyrophosphokinase | 6-hydroxymethyl dihydropterin + ATP => 6-hydroxymethyl-dihydropterin pyrophosphate + AMP + H+ | cytosol | 2.7.6.3 | WP_005500190.1 | -
GTPCII2: GTP cyclohydrolase II (25drapp) | GTP + 3 H2O => 2,5-Diamino-6-(ribosylamino)-4-(3H)-pyrimidinone 5'-phosphate + Formate + 2 H+ + Diphosphate | cytosol | 3.5.4.25 | WP_005500561.1 | -
DHPPDA2: Diaminohydroxyphosphoribosylaminopryrimidine deaminase (25drapp) | 2,5-Diamino-6-(ribosylamino)-4-(3H)-pyrimidinone 5'-phosphate + H+ + H2O => 5-Amino-6-(5'-phosphoribosylamino)uracil + Ammonium | cytosol | 3.5.4.26 | WP_005498531.1 | -
APRAUR: 5-amino-6-(5-phosphoribosylamino)uracil reductase | 5-Amino-6-(5'-phosphoribosylamino)uracil + H+ + Nicotinamide adenine dinucleotide phosphate - reduced => 5-Amino-6-(5'-phosphoribitylamino)uracil + Nicotinamide adenine dinucleotide phosphate | cytosol | 1.1.1.193 | WP_005498531.1 | -
PMDPHT: Pyrimidine phosphatase | 5-Amino-6-(5'-phosphoribitylamino)uracil + H2O => 4-(1-D-Ribitylamino)-5-aminouracil + Phosphate | cytosol | 3.1.3.- | - | -
GTPDPK: GTP diphosphokinase | ATP + GTP => AMP + Guanosine 3'-diphosphate 5'-triphosphate + H+ | cytosol | 2.7.6.5 | WP_005498502.1 | -
GDPTPDP: Guanosine 3'-diphosphate 5'-triphosphate 3'-diphosphatase | Guanosine 3'-diphosphate 5'-triphosphate + H2O => GTP + Diphosphate | cytosol | 3.1.7.2 | WP_005499825.1 | -
GTPDPDP: Guanosine-5'-triphosphate,3'-diphosphate diphosphatase | Guanosine 3'-diphosphate 5'-triphosphate + H2O => H+ + Phosphate + Guanosine 3',5'-bis(diphosphate) | cytosol | 3.6.1.40 | WP_005496199.1 | -
HETZK: Hydroxyethylthiazole kinase | 4-Methyl-5-(2-hydroxyethyl)-thiazole + ATP => 4-Methyl-5-(2-phosphoethyl)-thiazole + ADP + H+ | cytosol | 2.7.1.50 | WP_005497705.1 | -
HMPK1: Hydroxymethylpyrimidine kinase (ATP) | 4-Amino-5-hydroxymethyl-2-methylpyrimidine + ATP => 4-Amino-2-methyl-5-phosphomethylpyrimidine + ADP + H+ | cytosol | 2.7.1.49 | WP_040571633.1 or WP_040572239.1 | -
ICHORS: Isochorismate synthase | Chorismate <=> Isochorismate | cytosol | 5.4.4.2 | WP_086017575.1 | -
LIPOCT: Lipoyl(octanoyl) transferase | H+ + Octanoyl-ACP (n-C8:0ACP) => Acyl carrier protein + Octanoate (protein bound) | cytosol | - | WP_040572197.1 | -
MOHMT: 3-methyl-2-oxobutanoate hydroxymethyltransferase | 3-Methyl-2-oxobutanoate + H2O + 5,10-Methylenetetrahydrofolate => 2-Dehydropantoate + 5,6,7,8-Tetrahydrofolate | cytosol | 2.1.2.11 | WP_005500184.1 | -
DPR: 2-dehydropantoate 2-reductase | 2-Dehydropantoate + H+ + Nicotinamide adenine dinucleotide phosphate - reduced => Nicotinamide adenine dinucleotide phosphate + (R)-Pantoate | cytosol | 1.1.1.169 | WP_005496133.1 or WP_005499912.1 | -
NADDP: NAD diphosphatase | H2O + Nicotinamide adenine dinucleotide => AMP + 2 H+ + NMN | cytosol | 3.6.1.9 | WP_005502073.1 | -
NMNAT: Nicotinamide-nucleotide adenylyltransferase | ATP + H+ + NMN => Nicotinamide adenine dinucleotide + Diphosphate | cytosol | 2.7.7.18 | WP_040572214.1 | -
NADK: NAD kinase | ATP + Nicotinamide adenine dinucleotide => ADP + H+ + Nicotinamide adenine dinucleotide phosphate | cytosol | 2.7.1.23 | WP_005497624.1 | -
NADS1: NAD synthase (nh3) | ATP + Deamino-NAD+ + Ammonium => AMP + H+ + Nicotinamide adenine dinucleotide + Diphosphate | cytosol | 6.3.1.5 | WP_005501296.1 | -
NMNR: Nmn hydrolysis | H2O + NMN => Phosphate + N Ribosylnicotinamide C11H15N2O5 | extracellular space | 3.1.3.5 | WP_040571568.1 | -
RNMK: Ribosylnicotinamide kinase | ATP + N Ribosylnicotinamide C11H15N2O5 => ADP + H+ + NMN | cytosol | 2.7.1.22 | WP_005500827.1 | -
TYRL: Tyrosine lyase | S-Adenosyl-L-methionine + Nicotinamide adenine dinucleotide phosphate - reduced + L-Tyrosine => P-Cresol + 5'-Deoxyadenosine + Dehydroglycine + H+ + L-Methionine + Nicotinamide adenine dinucleotide phosphate | cytosol | 4.1.99.19 | WP_005501768.1 | -